Pathway: RNA degradation - Woronichinia naegeliana
KEGG pathway wna03018
Organism: Woronichinia naegeliana (Prokaryotes > Bacteria > Cyanobacteriota > Woronichinia)
Genes are placed on KEGG's reference pathway by orthology. The organism may not use every step.
Only part of this genome's gene assignments is listed here.
Class: Genetic Information Processing > Folding, sorting and degradation

The correct processing, quality control and turnover of cellular RNA molecules are critical to many aspects in the expression of genetic information. In eukaryotes, two major pathways of mRNA decay exist and both pathways are initiated by poly(A) shortening of the mRNA. In the 5' to 3' pathway, this is followed by decapping which then permits the 5' to 3' exonucleolytic degradation of transcripts. In the 3' to 5' pathway, the exosome, a large multisubunit complex, plays a key role. The exosome exists in archaeal cells, too. In bacteria, endoribonuclease E, a key enzyme involved in RNA decay and processing, organizes a protein complex called degradosome. RNase E or R interacts with the phosphate-dependent exoribonuclease polynucleotide phosphorylase, DEAD-box helicases, and additional factors in the RNA-degrading complex.

Genes:
* ppk1 (KA717_17900): polyphosphate kinase 1 [K00937; EC 2.7.4.1]
* KA717_12470: polyribonucleotide nucleotidyltransferase [K00962; EC 2.7.7.8]
* eno (KA717_19350): phosphopyruvate hydratase [K01689; EC 4.2.1.11]
* KA717_11930: ATP-dependent DNA helicase [K03654; EC 5.6.2.4]
* recQ (KA717_15555): DNA helicase RecQ [K03654; EC 5.6.2.4]
* groL (KA717_05310): chaperonin GroEL [K04077; EC 5.6.1.7]
* groL (KA717_29000): chaperonin GroEL [K04077; EC 5.6.1.7]
* KA717_14065: DEAD/DEAH box helicase [K05592; EC 5.6.2.7]
* KA717_21010: Rne/Rng family ribonuclease [K08300; EC 3.1.26.12]
* KA717_13695: ribonuclease R [K12573; EC 3.1.13.1]
